EMBL GEMs Marinomonas profundimaris D104: genome-scale metabolic model of Marinomonas profundimaris D104
Built automatically with CarveMe from the RefSeq genome (Machado et al. 2018, PMID 30192979).

The model has 1965 reactions, 1413 metabolites and 932 genes. Metabolites by compartment: cytosol 852, periplasm 309, extracellular space 252.
The model file names no subsystems; reactions are grouped by the subsystem or pathway that their identifiers have in BiGG, VMH, KEGG or MetaCyc, so a group may be only a fragment of its pathway.

Subsystems (reactions, genes):
- Exchange and demand reactions: 250, 0
- Transport, Outer Membrane Porin: 189, 5
- Transport, Inner Membrane: 152, 101
- Cofactor and Prosthetic Group Biosynthesis: 149, 135
- Glycerophospholipid metabolism: 139, 17
- Cell Envelope Biosynthesis: 118, 42
- Nucleotide Salvage Pathway: 111, 72
- Alternate Carbon Metabolism: 86, 70
- Transport: 78, 98
- Membrane Lipid Metabolism: 43, 19
- Transport, Outer Membrane: 38, 14
- Arginine and proline metabolism: 37, 34
- Lipopolysaccharide Biosynthesis / Recycling: 37, 24
- Inorganic Ion Transport and Metabolism: 36, 44
- Transport, extracellular: 30, 29
- Oxidative Phosphorylation: 23, 36
- Purine and Pyrimidine Biosynthesis: 22, 23
- Glycolysis / Gluconeogenesis: 20, 25
- Tyrosine, Tryptophan, and Phenylalanine Metabolism: 20, 31
- Murein Recycling: 17, 17
- Lysine metabolism: 16, 8
- Reactions with no subsystem: 16, 10
- Valine, leucine, and isoleucine metabolism: 15, 13
- Methionine Metabolism: 15, 14
- Histidine metabolism: 15, 18
- Citric Acid Cycle: 12, 15
- Threonine and Lysine Metabolism: 12, 18
- Pentose phosphate pathway: 12, 10
- Aromatic Compounds Degradation, B Ketoadipate pathway: 11, 7
- Cysteine Metabolism: 11, 16
- Murein Biosynthesis: 11, 6
- PHAs Metabolism: 10, 1
- Pyruvate metabolism: 10, 14
- Folate Metabolism: 10, 10
- Alanine and Aspartate Metabolism: 10, 14
- Glycine and Serine Metabolism: 10, 12
- Nitrogen metabolism: 9, 7
- 4 hydroxyphenylacetate catabolism: 8, 3
- Vitamins and Cofactor Biosynthesis: 7, 4
- Carbohydrates and related molecules: 7, 3
- Anaplerotic Reactions: 7, 7
- Nucleotides and nucleic acids: 6, 3
- Glutamate metabolism: 6, 9
- Amino acids and related molecules: 5, 2
- Amino Acid Metabolism: 4, 5
- Methylglyoxal Metabolism: 4, 7
- Phosphate and sulfur: 4, 0
- Galactose metabolism: 4, 1
- Glycine, serine, alanine, and threonine metabolism: 4, 4
- NAD Metabolism: 4, 4
- Glycolysis: 3, 2
- Aromatic Acid Breakdown: 3, 3
- Aromatic Compound degradation: 3, 1
- Nucleotides: 3, 3
- Folate biosynthesis: 3, 2
- Pyrimidine catabolism: 3, 1
- Fatty Acid Metabolism: 3, 0
- Central Metabolism: 3, 5
- Glyoxylate Metabolism: 3, 3
- TCA cycle: 2, 3
- Glycerolipid metabolism: 2, 4
- Redox Metabolism: 2, 3
- Sulfur metabolism: 2, 2
- Glycine, serine and threonine metabolism: 2, 2
- Alternate Carbon and Nitrogen source, Amines and Polyamines Metabolism: 2, 2
- Starch and sucrose metabolism: 2, 3
- Putative Transporters: 2, 2
- Purine metabolism: 2, 1
- Riboflavin metabolism: 2, 2
- Glucan Metabolism: 2, 1
- Glyoxylate and dicarboxylate metabolism: 2, 3
- Tyrosine metabolism: 2, 1
- Pyrimidine metabolism: 2, 2
- Biomass and maintenance functions: 2, 3
- Gluconeogenesis: 2, 1
- Pentose and glucuronate interconversions: 2, 1
- Xylan Metabolism: 2, 1
- Benzoate degradation: 1, 1
- Urea cycle and metabolism of amino groups: 1, 1
- Phenylalanine, tyrosine and tryptophan biosynthesis: 1, 2
- Other Amino Acid Metabolism: 1, 1
- Transport, ABC system: 1, 0
- Fatty acid activation: 1, 0
- Fructose and mannose metabolism: 1, 1
- Methane metabolism: 1, 2
- Energy Metabolism: 1, 0
- Iron uptake and metabolism: 1, 2
- Membrane bioenergetics: 1, 1
- Glutathione metabolism: 1, 1
- Butanoate metabolism: 1, 1
- Channel-type facilitator: 1, 5
- Laminarine Metabolism: 1, 1
- Nucleotide Metabolism: 1, 1
- Polyprenyl Metabolism: 1, 1
- Inositol Metabolism: 1, 1
- Wood Ljungadhl Pathway: 1, 0
- Nicotinate and nicotinamide metabolism: 1, 0
- Other: 1, 0
- Nitrite metabolism: 1, 1
- Respiration: 1, 1
- Alternate Carbon source: 1, 0
- Alanine, aspartate and glutamate metabolism: 1, 1
- Oxidoreduction of electron transfer metabolites: 1, 1
- SUCC transport: 1, 1
- Lipopolysaccharide biosynthesis: 1, 1
- Cofactor and Prosthetic Group Metabolism: 1, 4
- Thiamine metabolism: 1, 0
- Tryptophan metabolism: 1, 4
- UREA CYCLE: 1, 7

Biomass reaction Biomass reaction: 0.000215957 10-Formyltetrahydrofolate + 0.497466 L-Alanine + 0.000215957 S-Adenosyl-L-methionine + 0.286451 L-Arginine + 0.233442 L-Asparagine + 0.233442 L-Aspartate + 52.4155 ATP + 0.00504062 Calcium + 0.00504062 Chloride + 0.000557809 Coenzyme A + 9.68419e-05 Co2+ + 0.129292 CTP + 0.000686609 Cu2+ + 0.0886878 L-Cysteine + 0.0253397 DATP + 0.0261638 DCTP + 0.0261638 DGTP + 0.0253397 DTTP + 0.000215957 Flavin adenine dinucleotide oxidized + 0.00650293 Fe2+ + 0.00756142 Fe3+ + 0.254849 L-Glutamine + 0.254849 L-Glutamate + 0.59329 Glycine + 0.208303 GTP + 47.0666 H2O + 0.0917461 L-Histidine + 0.281354 L-Isoleucine + 0.189029 Potassium + 0.436303 L-Leucine + 0.332324 L-Lysine + 0.148832 L-Methionine + 0.00840103 Magnesium + 0.000215957 5,10-Methylenetetrahydrofolate + 0.000669178 Mn2+ + 9.68419e-05 Menaquinol 8 + 0.00177318 Nicotinamide adenine dinucleotide + 0.000432883 Nicotinamide adenine dinucleotide phosphate + 0.179414 L-Phenylalanine + 0.214074 L-Proline + 0.000215957 Pyridoxal 5'-phosphate + 0.000215957 Riboflavin + 0.208977 L-Serine + 0.004201 Sulfate + 0.000215957 5,6,7,8-Tetrahydrofolate + 0.000215957 Thiamine diphosphate + 0.245675 L-Threonine + 0.0550478 L-Tryptophan + 0.133541 L-Tyrosine + 0.0968419 Undecaprenyl-diphospho-N-acetylmuramoyl-(N-acetylglucosamine)-L-ala-D-glu-meso-2,6-diaminopimeloyl-D-ala-D-ala + 0.139553 UTP + 0.409798 L-Valine + 0.000330231 Zinc => 52.2462 ADP + 52.2462 H+ + 52.242 Phosphate + 0.749462 Diphosphate